# beta-Alanine metabolism - Arcobacter ellisii
KEGG pathway aell00410
Organism: Arcobacter ellisii (Prokaryotes > Bacteria > Campylobacterota > Arcobacter)
The steps and any description are KEGG's general ones. This genome's genes are matched to them by orthology.
Class: Metabolism > Metabolism of other amino acids

## Reactions
Propenoyl-CoA <=> 3-Hydroxypropionyl-CoA. 3-Hydroxypropionyl-CoA <=> Propenoyl-CoA + H2O (R03045, EC 4.2.1.17). Catalysed by 3-hydroxyacyl-CoA dehydrogenase / enoyl-CoA hydratase / 3-hydroxybutyryl-CoA epimerase: fadJ (AELL_1822).
beta-Alanine => Pantothenate. ATP + (R)-Pantoate + beta-Alanine <=> AMP + Diphosphate + Pantothenate (R02473, EC 6.3.2.1). Catalysed by pantoate--beta-alanine ligase: panC (AELL_0363).
L-Aspartate => beta-Alanine. L-Aspartate <=> beta-Alanine + CO2 (R00489, EC 4.1.1.11). Catalysed by aspartate 1-decarboxylase: panD (AELL_0570).
